One subsystem of EMBL GEMs Chlorobium luteolum DSM 273, a genome-scale metabolic model of Chlorobium luteolum DSM 273: 21 reactions and 22 genes.
The model file names no subsystems; reactions are grouped by the subsystem or pathway that their identifiers have in BiGG, VMH, KEGG or MetaCyc, so a group may be only a fragment of its pathway.

reaction | equation | compartment | EC | gene rule | PMID
Adenylosuccinate synthase | L-Aspartate + GTP + IMP → N6-(1,2-Dicarboxyethyl)-AMP + GDP + 2 H+ + Phosphate | cytosol | 6.3.4.4 | WP_011356976.1 | -
Adenylsuccinate lyase | N6-(1,2-Dicarboxyethyl)-AMP ⇌ AMP + Fumarate | cytosol | 4.3.2.2 | WP_041463838.1 | -
Adenylosuccinate lyase | (S)-2-[5-Amino-1-(5-phospho-D-ribosyl)imidazole-4-carboxamido]succinate ⇌ 5-Amino-1-(5-Phospho-D-ribosyl)imidazole-4-carboxamide + Fumarate | cytosol | 4.3.2.2 | WP_041463838.1 | -
Phosphoribosylaminoimidazolecarboxamide formyltransferase | 10-Formyltetrahydrofolate + 5-Amino-1-(5-Phospho-D-ribosyl)imidazole-4-carboxamide ⇌ 5-Formamido-1-(5-phospho-D-ribosyl)imidazole-4-carboxamide + 5,6,7,8-Tetrahydrofolate | cytosol | 2.1.2.3 | WP_011357195.1 | -
IMP cyclohydrolase | H2O + IMP ⇌ 5-Formamido-1-(5-phospho-D-ribosyl)imidazole-4-carboxamide | cytosol | 3.5.4.10 | WP_011357195.1 | -
Phosphoribosylglycinamide formyltransferase | 10-Formyltetrahydrofolate + N1-(5-Phospho-D-ribosyl)glycinamide ⇌ N2-Formyl-N1-(5-phospho-D-ribosyl)glycinamide + H+ + 5,6,7,8-Tetrahydrofolate | cytosol | 2.1.2.2 | WP_011357194.1 | -
Phosphoribosylformylglycinamidine synthase | ATP + N2-Formyl-N1-(5-phospho-D-ribosyl)glycinamide + L-Glutamine + H2O → ADP + 2-(Formamido)-N1-(5-phospho-D-ribosyl)acetamidine + L-Glutamate + H+ + Phosphate | cytosol | 6.3.5.3 | WP_011357823.1 or WP_011358056.1 | -
Phosphoribosylaminoimidazole synthase | ATP + 2-(Formamido)-N1-(5-phospho-D-ribosyl)acetamidine → ADP + 5-amino-1-(5-phospho-D-ribosyl)imidazole + 2 H+ + Phosphate | cytosol | 6.3.3.1 | WP_011358771.1 | -
Aspartate carbamoyltransferase | L-Aspartate + Carbamoyl phosphate → N-Carbamoyl-L-aspartate + H+ + Phosphate | cytosol | 2.1.3.2 | WP_041464004.1 | -
Dihydroorotase | (S)-Dihydroorotate + H2O ⇌ N-Carbamoyl-L-aspartate + H+ | cytosol | 3.5.2.3 | WP_011357749.1 | -
CTP synthase (glutamine) | ATP + L-Glutamine + H2O + UTP → ADP + CTP + L-Glutamate + 2 H+ + Phosphate | cytosol | 6.3.4.2 | WP_011356866.1 | -
Dihydroorotic acid (menaquinone-8) | (S)-Dihydroorotate + Menaquinone 8 → Menaquinol 8 + Orotate | cytosol | - | WP_011357025.1 and WP_011358322.1 | -
Orotate phosphoribosyltransferase | Orotidine 5'-phosphate + Diphosphate ⇌ Orotate + 5-Phospho-alpha-D-ribose 1-diphosphate | cytosol | 2.4.2.10 | WP_011358760.1 | -
Glutamine phosphoribosyldiphosphate amidotransferase | L-Glutamine + H2O + 5-Phospho-alpha-D-ribose 1-diphosphate → L-Glutamate + Diphosphate + 5-Phospho-beta-D-ribosylamine | cytosol | 2.4.2.14 | WP_011357188.1 | -
Phosphoribosylglycinamide synthase | ATP + Glycine + 5-Phospho-beta-D-ribosylamine ⇌ ADP + N1-(5-Phospho-D-ribosyl)glycinamide + H+ + Phosphate | cytosol | 6.3.4.13 | WP_011358379.1 | -
IMP dehydrogenase | H2O + IMP + Nicotinamide adenine dinucleotide → H+ + Nicotinamide adenine dinucleotide - reduced + Xanthosine 5'-phosphate | cytosol | 1.1.1.205 | WP_011357535.1 or WP_011358708.1 | -
GMP synthase | ATP + Ammonium + Xanthosine 5'-phosphate → AMP + GMP + 2 H+ + Diphosphate | cytosol | 6.3.5.2 | WP_011357282.1 or WP_011358658.1 | -
Guanylate kinase  GMPdATP | DATP + GMP ⇌ DADP + GDP | cytosol | 2.7.4.8 | WP_011358499.1 | -
GMP synthase | ATP + L-Glutamine + H2O + Xanthosine 5'-phosphate → AMP + L-Glutamate + GMP + 2 H+ + Diphosphate | cytosol | 6.3.5.2 | WP_011357282.1 or WP_011358658.1 | -
Orotidine-5'-phosphate decarboxylase | H+ + Orotidine 5'-phosphate → CO2 + UMP | cytosol | 4.1.1.23 | WP_011356845.1 | -
Phosphoribosylaminoimidazolesuccinocarboxamide synthase | 5-amino-1-(5-phospho-D-ribosyl)imidazole-4-carboxylate + L-Aspartate + ATP → (S)-2-[5-Amino-1-(5-phospho-D-ribosyl)imidazole-4-carboxamido]succinate + ADP + H+ + Phosphate | cytosol | 6.3.2.6 | WP_011357928.1 | -

Genes: WP_041463838.1, WP_011356976.1, WP_011357195.1, WP_041464004.1, WP_011356866.1, WP_011357025.1, WP_011358322.1, WP_011357749.1, WP_011357194.1, WP_011358499.1, WP_011357188.1, WP_011357282.1, WP_011358658.1, WP_011357535.1, WP_011358708.1, WP_011356845.1, WP_011358760.1, WP_011358379.1, WP_011358771.1, WP_011357928.1, WP_011357823.1, WP_011358056.1

Subsystem: Purine and Pyrimidine Biosynthesis